Organism: Terricaulis silvestris 0127 4, genome GCF_009792355.1 (Alphaproteobacteria); 5 of 9 orthologous groups of one pathway present.

- NadB, Aspartate oxidase (COG0029; EC 1.4.3.16): DSM104635_RS12890 (WP_158766591.1, 489 aa)
  L-aspartate + O2 = iminosuccinate + H2O2
- NadC, Nicotinate-nucleotide pyrophosphorylase (COG0157; EC 2.4.2.19): DSM104635_RS12895 (WP_158766592.1, 295 aa)
  nicotinate beta-D-ribonucleotide + CO2 + diphosphate = quinolinate + 5-phospho-alpha-D-ribose 1-diphosphate + 2 H(+)
- NadD, Nicotinate mononucleotide adenylyltransferase (COG1057; EC 2.7.7.18): DSM104635_RS18540 (WP_158767645.1, 183 aa)
  nicotinate beta-D-ribonucleotide + ATP + H(+) = deamido-NAD(+) + diphosphate
- NadE, NAD+ synthase (COG0171; EC 6.3.1.5): DSM104635_RS04200 (WP_158764999.1, 674 aa)
  deamido-NAD(+) + NH4(+) + ATP = AMP + diphosphate + NAD(+) + H(+)
- PncC, Nicotinamide mononucleotide deamidase (COG1546; EC 3.5.1.42): DSM104635_RS09865 (WP_158766036.1, 163 aa)
  beta-nicotinamide D-ribonucleotide + H2O = nicotinate beta-D-ribonucleotide + NH4(+)
Not found in this genome: NadA (COG0379), PncB (COG1488), NadR (COG1056), NadR3 (COG3172)

Pathway or system: NAD biosynthesis.
